EMBL GEMs Methylobacter marinus A45, a genome-scale metabolic model of Methylobacter marinus A45: subsystems with one or two reactions
The model file names no subsystems; reactions are grouped by the subsystem or pathway that their identifiers have in BiGG, VMH, KEGG or MetaCyc, so a group may be only a fragment of its pathway.

Aminosugars metabolism
1. Phosphoacetylglucosamine mutase (ACGAMPM), EC 5.4.2.3
   N-Acetyl-D-glucosamine 6-phosphate <-> N-Acetyl-D-glucosamine 1-phosphate  (cytosol)

Fatty Acid Degradation
1. Acyl-CoA dehydrogenase (butanoyl-CoA) (ACOAD1), EC 1.3.99.2
   Crotonoyl-CoA + H+ + NADH -> Butanoyl-CoA + NAD+  (cytosol)
   Genes: WP_020158866.1
2. Acyl-CoA dehydrogenase (hexanoyl-CoA) (ACOAD2), EC 1.3.1.44
   H+ + Trans-Hex-2-enoyl-CoA + NADH -> Hexanoyl-CoA (n-C6:0CoA) + NAD+  (cytosol)
   Genes: WP_020160314.1

Propanoate metabolism
1. Acetyl-CoA synthase (propionate) (ACS2), EC 6.2.1.17
   ATP + CoA + Propionate (n-C3:0) -> AMP + Propanoyl-CoA + Diphosphate  (cytosol)
   Genes: WP_020160187.1

Pyruvate Met
1. Acylphosphatase (2) (ACYP_2), EC 3.6.1.7
   Acetyl phosphate + H2O -> Acetate + H+ + Phosphate  (cytosol)
   Genes: WP_020159260.1

Nucleotides and nucleic acids
1. Deoxycytidine kinase (ADADir), EC 2.7.1.145, 2.7.1.213, 2.7.1.74
   ATP + Deoxycytidine -> ADP + DCMP + H+  (cytosol)
2. Uricase (URIC), EC 1.7.3.3
   2 H2O + O2 + Urate -> Allantoin + CO2 + Hydrogen peroxide  (cytosol)

Purine synthesis
1. Adenosine kinase (ADNK3)
   Adenosine + GTP -> AMP + GDP + H+  (cytosol)
   Genes: WP_027147279.1
2. Adenosine kinase (ADNK4)
   Adenosine + DGTP -> AMP + DGDP + H+  (cytosol)
   Genes: WP_027147279.1

Coenzymes and prosthetic groups
1. 4 amino 5 hydroxymethyl 2 methylpyrimidine synthetase (AHMMPS_1)
   5-amino-1-(5-phospho-D-ribosyl)imidazole + H2O -> 4-Amino-5-hydroxymethyl-2-methylpyrimidine + Glycolaldehyde + 0.5 O2 + Phosphate  (cytosol)

IMP Biosynthesis
1. Phosphoribosylaminoimidazole carboxylase (AIRCr), EC 4.1.1.21
   5-amino-1-(5-phospho-D-ribosyl)imidazole + CO2 <-> 5-amino-1-(5-phospho-D-ribosyl)imidazole-4-carboxylate + H+  (cytosol)
   Genes: WP_020159478.1 and WP_020159479.1

TCA cycle
1. Pyruvate dehydrogenase (dihydrolipoamide dehydrogenase) reversible (PDHcr), EC 1.8.1.4
   NAD+ + Dihydrolipoamide -> H+ + NADH + Lipoamide  (cytosol)
   Genes: WP_020160833.1 or WP_051114384.1
2. Oxoglutarate dehydrogenase (lipoamide) (AKGDa), EC 1.2.4.2
   2-Oxoglutarate + H+ + Lipoamide <-> CO2 + S Succinyldihydrolipoamide  (cytosol)
   Genes: WP_020160835.1

Stickland Reaction
1. D-alanine transaminase (ALATA_D), EC 2.6.1.21
   2-Oxoglutarate + D-Alanine <-> D-Glutamate + Pyruvate  (cytosol)
   Genes: WP_020159168.1

Redox Metabolism
1. Aldehyde dehydrogenase  formaldehyde  NAD (ALDD1), EC 1.2.1.46
   Formaldehyde + H2O + NAD+ -> Formate + 2 H+ + NADH  (cytosol)
   Genes: WP_020158892.1 or WP_027147541.1

Respiratory chain
1. BC10 new (BC10_new)
   2 H+ [cytosol] + 2 Ferricytochrome c-553 [cytosol] + Menaquinol 6 [cytosol] -> 4 H+ [extracellular space] + Menaquinone 6 [cytosol] + 2 Ferrocytochrome c-553 [cytosol]
2. FADOX
   FADH2 + Menaquinone 6 -> FAD + Menaquinol 6  (cytosol)

Alternate Carbon and Nitrogen source, Amines and Polyamines Metabolism
1. Betaine-aldehyde dehydrogenase (BETALDHy), EC 1.2.1.8
   Betaine aldehyde + H2O + NADP+ -> Glycine betaine + 2 H+ + NADPH  (cytosol)
   Genes: WP_020160828.1
2. CHOLINE-SULFATASE-RXN (CHOLSH), EC 3.1.6.6
   H2O + Choline sulfate -> Choline + H+ + Sulfate  (cytosol)
   Genes: WP_027147559.1

Aromatic Compound degradation
1. Benzaldehyde dehydrogenase (BZDH), EC 1.2.1.29
   H2O + NAD+ + Benzaldehyde -> 2 H+ + NADH + Benzoate  (cytosol)
   Genes: WP_020160828.1
2. VNDH 2 (VNDH_2), EC 1.2.1.64
   H2O + NAD+ + 4-Hydroxybenzaldehyde -> 4-Hydroxybenzoate + 2 H+ + NADH  (cytosol)
   Genes: WP_020160828.1

ROS Detoxification
1. CCP, EC 1.11.1.5
   2 H+ + Hydrogen peroxide + 2 Ferrocytochrome c-553 -> 2 H2O + 2 Ferricytochrome c-553  (cytosol)
   Genes: WP_020158508.1

Cellulose Metabolism
1. Cellobiose phosphorylase (CEPA), EC 2.4.1.20
   Phosphate + Cellobiose <-> D-Glucose 1-phosphate + D-Glucose  (cytosol)
   Genes: WP_027147459.1

Other Amino Acid Metabolism
1. Choline dehydrogenase (CHOLD), EC 1.1.1.1
   Choline + NAD+ -> Betaine aldehyde + H+ + NADH  (cytosol)
2. G glutamyltransferase (GTMLT), EC 2.3.2.2
   L-Alanine + Reduced glutathione -> Cys-Gly + 5 L Glutamyl L alanine  (cytosol)
   Genes: WP_020159276.1

Transport, ABC system
1. Choline sulfate ABC transporter (CHOLSabc)
   ATP [cytosol] + H2O [cytosol] + Choline sulfate [periplasm] -> ADP [cytosol] + H+ [cytosol] + Phosphate [cytosol] + Choline sulfate [cytosol]

Nucleotide Metabolism
1. CTP synthase  NH3 (CTPS1), EC 6.3.4.2
   ATP + Ammonium + UTP -> ADP + CTP + 2 H+ + Phosphate  (cytosol)
   Genes: WP_020157057.1
2. 5-Methylcytosine aminohydrolase (MCSNAH), EC 3.5.4.1
   H+ + H2O + 5-Methylcytosine <-> Ammonium + Thymine  (cytosol)
   Genes: WP_020158985.1

Putative Transporters
1. Cyanate transport via proton symport (CYNTt2)
   Cyanate [extracellular space] + H+ [extracellular space] -> Cyanate [cytosol] + H+ [cytosol]
2. 3-phenylpropionate transport via proton symport, reversible (PPPNt2r)
   H+ [extracellular space] + Phenylpropanoate [extracellular space] <-> H+ [cytosol] + Phenylpropanoate [cytosol]
   Genes: WP_020161080.1

Membrane bioenergetics
1. Menaquinol oxidase  71 protons (CYTB_B2)
   2 H+ [cytosol] + 0.5 O2 [cytosol] + Menaquinol 7 [cytosol] -> H2O [cytosol] + 2 H+ [extracellular space] + Menaquinone 7 [cytosol]
2. NADH dehydrogenase  Menaquinone 7  no proton (NADH4)
   H+ + NADH + Menaquinone 7 -> NAD+ + Menaquinol 7  (cytosol)
   Genes: WP_027146957.1

Purine metabolism
1. Deoxyadenosine kinase (DADNK), EC 2.7.1.76
   ATP + Deoxyadenosine -> ADP + DAMP + H+  (cytosol)
2. Deoxyguanosine kinase (DGNSK), EC 2.7.1.113, 2.7.1.145, 2.7.1.74
   ATP + Deoxyguanosine -> ADP + DGMP + H+  (cytosol)

Pyrimidine metabolism
1. DCTP deaminase (DCTPD2), EC 3.5.4.13
   CTP + H+ + H2O -> Ammonium + UTP  (cytosol)
   Genes: WP_020158285.1
2. Nucleoside-triphosphatase (UTP) (NTP7), EC 3.6.1.5
   H2O + UTP -> H+ + Phosphate + UDP  (cytosol)
   Genes: WP_020161275.1

Glycerolipid metabolism
1. Dihydroxyacetone kinase (DHAK), EC 2.7.1.29
   ATP + Dihydroxyacetone -> ADP + Dihydroxyacetone phosphate + H+  (cytosol)
   Genes: WP_027147159.1
2. D-Glyceraldehyde dehydrogenase (GLYALDDr), EC 1.2.1.3
   D-Glyceraldehyde + H2O + NAD+ -> (R)-Glycerate + 2 H+ + NADH  (cytosol)
   Genes: WP_027147541.1

Folate biosynthesis
1. Dihydroneopterin aldolase (DHNPA_1)
   Dihydroneopterin -> Glycolaldehyde + 2 Amino 4 hydroxy 6 hydroxymethyl 7 8 dihydropteridine  (cytosol)
   Genes: WP_020158965.1
2. PABB, EC 2.6.1.85
   Chorismate + Ammonium -> 4-amino-4-deoxychorismate + H2O  (cytosol)
   Genes: WP_020161309.1

Fatty Acid Metabolism
1. Fatty acid oxidation (octadecanoate) (FAO3)
   ATP + 9 CoA + 8 FAD + 8 H2O + 8 NAD+ + Octadecanoate (n-C18:0) -> 9 Acetyl-CoA + AMP + 8 FADH2 + 8 H+ + 8 NADH + Diphosphate  (cytosol)
2. PLCD
   H2O + Phosphatidyl 1D myo inositol -> 1,2-Diacyl-sn-glycerol (dihexadecanoyl, n-C16:0) + H+ + 1D-myo-Inositol 1-phosphate  (cytosol)

Methane metabolism
1. Formate dehydrogenase (FDH), EC 1.2.1.2
   Formate + NAD+ -> CO2 + NADH  (cytosol)
   Genes: WP_020160947.1 or (WP_020161139.1 and WP_020161448.1) or (WP_020158645.1 and WP_020158646.1 and WP_020158648.1 and WP_027147152.1)

Wood Ljungadhl Pathway
1. Formate Dehydrogenase(Ferredoxin dependent) (FDH7)
   CO2 + H+ + Ferredoxin (reduced form 4:2) -> Formate + Ferredoxin (oxidized form 4:2)  (cytosol)
   Genes: WP_020161148.1

Galactose metabolism
1. Galactose 1 phosphate uridylyltransferase (GALT), EC 2.7.7.64
   Alpha-D-Galactose 1-phosphate + H+ + UTP <-> Diphosphate + UDPgalactose  (cytosol)
   Genes: WP_020159425.1

One carbon pool by folate
1. Glycine cleavage complex (GCCb), EC 2.1.2.10
   5,6,7,8-Tetrahydrofolate + S Aminomethyldihydrolipoylprotein -> 5,10-Methylenetetrahydrofolate + Ammonium + Dihydrolipolprotein  (cytosol)

Membrane Metabolism
1. GGLUCT2
   5 L Glutamyl L alanine -> L-Alanine + 5-Oxoproline  (cytosol)

Glucan Metabolism
1. Glucan hydrolysis by beta-1,4- and beta-1,3 glucosidase (GLS)
   3 H2O + Beta-1,3/1,4-glucan (Barley, n=4, Glc beta1->3,4 Glc) -> 4 D-Glucose  (cytosol)
   Genes: WP_020158469.1
2. Glucan hydrolysis by beta-1,4- and beta-1,3 glucosidase (GLS2)
   5 H2O + Beta-1,3/1,4-glucan (Barley, n=6, Glc beta1->3,4 Glc) -> 6 D-Glucose  (cytosol)
   Genes: WP_020158469.1

Glyoxylate and dicarboxylate metabolism
1. Glycolate oxidase (GLYCTO1), EC 1.1.3.15
   Glycolate + O2 -> Glyoxylate + Hydrogen peroxide  (cytosol)
   Genes: WP_084254093.1 or (WP_020157123.1 and WP_020157124.1 and WP_020158003.1)
2. Glyoxylate oxidase (GLXO1)
   Glyoxylate + H2O + NAD+ -> 2 H+ + NADH + Oxalate  (cytosol)
   Genes: WP_027147541.1

Glyoxylate Metabolism
1. Glycolate dehydrogenase (NAD) (GLYCLTDx), EC 1.1.1.79
   Glyoxylate + H+ + NADH -> Glycolate + NAD+  (cytosol)
   Genes: WP_027147315.1

Calvin cycle/Pentose phosphate pathway
1. Glyoxalase I; Ni-dependent (GLYOX_1), EC 4.4.1.5
   (R)-S-Lactoylglutathione <-> Reduced glutathione + Methylglyoxal  (cytosol)
   Genes: WP_020157711.1

Nitrite metabolism
1. Hydroxylamine reductase (HAMR), EC 1.7.99.1
   2 H+ + NADH + Hydroxylamine -> H2O + NAD+ + Ammonium  (cytosol)
   Genes: WP_020158301.1
2. NTRARz
   Nitrate + Reduced thioredoxin -> H2O + Nitrite + Oxidized thioredoxin  (cytosol)
   Genes: WP_027147184.1

Butanoate metabolism
1. HCO3 equilibration reaction (HCO3E), EC 4.2.1.1
   CO2 + H2O <-> H+ + Bicarbonate  (cytosol)
   Genes: WP_020158088.1 or WP_020158372.1 or WP_020158375.1 (can also be spontaneous)

Citrate cycle (TCA cycle)
1. Isocitrate dehydrogenase (NAD) (ICDHx), EC 1.1.1.41
   Isocitrate + NAD+ <-> 2-Oxoglutarate + CO2 + NADH  (cytosol)
   Genes: WP_020157848.1

Anaplerotic Pathway
1. Lactate dehydrogenase (LACD)
   Menaquinol 8 + 2 Pyruvate + Dihydrolipoyl carrier protein LarG <-> 2 D-Lactate + Menaquinone 8 + Lipoyl carrier protein LarG  (cytosol)

Laminarine Metabolism
1. Laminaribiase (LMN2)
   H2O + Laminaribiose -> 2 D-Glucose  (cytosol)
   Genes: WP_020158469.1

Polyprenyl Metabolism
1. 2C-methyl-D-erythritol 2,4 cyclodiphosphate dehydratase (MECDPDH)
   2-C-methyl-D-erythritol 2,4-cyclodiphosphate + H+ -> 1-hydroxy-2-methyl-2-(E)-butenyl 4-diphosphate + H2O  (cytosol)
   Genes: WP_020157489.1

Photosynthesis
1. Mehler reaction (MEHLER), EC 1.6.3.2
   H+ + NADPH + 0.5 O2 -> H2O + NADP+  (cytosol)
   Genes: WP_020158207.1

1 2 Propanediol Catabolism
1. Methylmalonate-semialdehyde dehydrogenase (propanol) (MMSAD2), EC 1.2.1.87
   CoA + NAD+ + Propanal <-> H+ + NADH + Propanoyl-CoA  (cytosol)

Mannitol Metabolism
1. Mannitol dehydrogenase (fructose) (MNLDH2), EC 1.1.1.67
   NAD+ + D-Mannitol -> D-Fructose + H+ + NADH  (cytosol)
2. Mannitol dehydrogenase (MNLDHr), EC 1.1.1.255
   NAD+ + D-Mannitol <-> H+ + D-Mannose + NADH  (cytosol)

Nicotinate and nicotinamide metabolism
1. NAPRTase (NAPRT), EC 2.4.2.11
   H+ + Nicotinate + 5-Phospho-alpha-D-ribose 1-diphosphate -> Nicotinate D-ribonucleotide + Diphosphate  (cytosol)
   Genes: WP_020161198.1

Other
1. Ammomnium proton dissociation (NH3c)
   H+ + Ammonia <-> Ammonium  (cytosol)
   Genes: none (spontaneous)

Biomass and maintenance functions
1. Nucleoside-triphosphatase (ATP) (NTP1), EC 3.6.4.9
   ATP + H2O -> ADP + H+ + Phosphate  (cytosol)
   Genes: WP_020160144.1 or WP_020160400.1 or WP_027147486.1
2. ATP maintenance requirement (ATPM), EC 3.6.1.15, 3.6.1.3, 3.6.1.5
   ATP + H2O -> ADP + H+ + Phosphate  (cytosol)
   Genes: none (spontaneous)

Nitrate Reduction Pathway
1. Nitrite Reductase (hydroxylamine forming) (NTRIR5)
   5 H+ + Nitrite + 2 Ferredoxin (reduced form 4:2) -> H2O + 2 Ferredoxin (oxidized form 4:2) + Hydroxylamine  (cytosol)

Glutathione metabolism
1. 5-Oxoproline amidohydrolase (ATP-hydrolysing) (ir) (OPAH), EC 3.5.2.9
   ATP + 2 H2O + 5-Oxoproline -> ADP + L-Glutamate + H+ + Phosphate  (cytosol)
   Genes: WP_020157090.1

Photorespiration/Glyoxylate Degredation
1. Oxalate decarboxylase (OXADC), EC 4.1.1.2
   H+ + Oxalate -> CO2 + Formate  (cytosol)
   Genes: WP_020158908.1

Gluconeogenesis
1. Pyruvate dehydrogenase (lipoamide) (PDHa), EC 1.2.4.1
   H+ + Pyruvate + Lipoamide -> CO2 + S-Acetyldihydrolipoamide  (cytosol)
   Genes: WP_020157345.1
2. Pyruvate dehydrogenase (dihydrolipoamide) reversible (PDHbr), EC 2.3.1.12
   CoA + S-Acetyldihydrolipoamide <-> Acetyl-CoA + Dihydrolipoamide  (cytosol)
   Genes: WP_020157346.1

Respiration
1. Polyphosphate kinase (PPK2r)
   ATP + Diphosphate -> ADP + Inorganic triphosphate  (cytosol)
   Genes: WP_020161004.1 or WP_020161152.1
2. Polyphosphate kinase (PPKr)
   ATP + Phosphate -> ADP + Diphosphate  (cytosol)
   Genes: WP_020161004.1

Nucleotides
1. Sulfate adenylyltransferase (SADT), EC 2.7.7.4
   ATP + H+ + Sulfate -> Adenosine 5'-phosphosulfate + Diphosphate  (cytosol)
   Genes: WP_020161187.1 and WP_020161188.1

Cofactor Metabolism
1. SHCHCS
   Isochorismate + Succinic semialdehyde -> 2-Succinyl-6-hydroxy-2,4-cyclohexadiene-1-carboxylate + Pyruvate  (cytosol)

Glycogen and sucrose metabolism
1. Sucrose phosphate synthase (SPS), EC 2.4.1.14
   D-Fructose 6-phosphate + UDPglucose -> H+ + Sucrose 6-phosphate + UDP  (cytosol)
   Genes: WP_020161577.1
2. Sucrose-phosphate phosphatase (SPP), EC 3.1.3.24
   H2O + Sucrose 6-phosphate -> Phosphate + Sucrose  (cytosol)
   Genes: WP_020161576.1

Alanine, aspartate and glutamate metabolism
1. Serine-pyruvate aminotransferase (SPTc), EC 2.6.1.51
   Pyruvate + L-Serine <-> L-Alanine + Hydroxypyruvate  (cytosol)
   Genes: WP_027147316.1

Oxidoreduction of electron transfer metabolites
1. Succinyl-coA reductase (NADPH) (SSCOARy), EC 1.2.1.76
   H+ + NADPH + Succinyl-CoA <-> CoA + NADP+ + Succinic semialdehyde  (cytosol)
   Genes: WP_020160828.1

Phosphate and sulfur
1. Sulfite reductase  NADPH2 (SULR_1), EC 1.8.1.2
   4 H+ + 3 NADPH + Sulfite -> 3 H2O + Hydrogen sulfide + 3 NADP+  (cytosol)
   Genes: WP_020157891.1

Lipopolysaccharide biosynthesis
1. DTDP-4-dehydrorhamnose reductase (TDPDRRr), EC 1.1.1.133
   DTDP-L-rhamnose + NADP+ <-> DTDP-4-dehydro-6-deoxy-L-mannose + H+ + NADPH  (cytosol)

Cofactor and Prosthetic Group Metabolism
1. Hydrogen peroxide reductase (thioredoxin) (THIORDXi), EC 1.11.1.16
   Hydrogen peroxide + Reduced thioredoxin -> 2 H2O + Oxidized thioredoxin  (cytosol)
   Genes: (WP_020157806.1 and WP_027146965.1) or (WP_027146965.1 and WP_027147182.1)

Tryptophan metabolism
1. Tryptophan transaminase (TRPTA), EC 2.6.1.27
   2-Oxoglutarate + L-Tryptophan <-> L-Glutamate + Indolepyruvate  (cytosol)
   Genes: WP_020158839.1 or WP_020160253.1

Aminosugar metabolism
1. UDP-N-acetyl-D-glucosamine 2-epimerase (Hydrolysis) (UAG2EMA), EC 5.1.3.7
   H2O + UDP-N-acetyl-D-glucosamine -> N-Acetyl-D-mannosamine + H+ + UDP  (cytosol)
   Genes: WP_027147284.1

UREA CYCLE
1. Urease (UREA), EC 3.5.1.5
   2 H+ + H2O + Urea -> CO2 + 2 Ammonium  (cytosol)
   Genes: WP_020160165.1 and WP_020160166.1 and WP_020160167.1